# Secondary metabolism > phenolics > p-coumaroyl-CoA biosynthesis > cinnamate 4-hydroxylase (C4H)

Organism: Oryza sativa ssp. indica
Source: MapMan bin assignment (PLAZA 5.0)

Genes assigned to this bin (1):
- OsR498G0510486800.01

Identifier: 9.2.1.2
Parent bin: Secondary metabolism > phenolics > p-coumaroyl-CoA biosynthesis
